A KEGG organism pathway
Organism: Devosia rhizoryzae (Prokaryotes > Bacteria > Alphaproteobacteria > Devosia)
The steps and any description are KEGG's general ones. This genome's genes are matched to them by orthology.

Genes:
JI748_05060: WcaI family glycosyltransferase [K03208]
JI748_05080: putative colanic acid biosynthesis acetyltransferase [K03818; EC 2.3.1.-]
JI748_11520: MBOAT family protein [K19294]
cysE (JI748_04960): serine O-acetyltransferase [K00640; EC 2.3.1.30]
JI748_09190: acyltransferase [K16568]

The pathway described above: Exopolysaccharide biosynthesis - Devosia rhizoryzae
KEGG pathway drh00543
Class: Metabolism > Glycan biosynthesis and metabolism

Extracellular polysaccharides or exopolysaccharides (EPS) are diverse macromolecules synthesized by microorganisms and secreted into the surrounding environment. Major parts of biofilms for bacterial communities are formed by exopolysaccharides, such as colonic acid, alginate, Psl polysaccharide, poly-N-acetyl-glucosamine and vibrio polysaccharide. Other examples of EPSs include amylovoran and stewartan in plant-pathogenic bacteria, as well as industrially used xanthan.
